# Phytohormone action > jasmonic acid > biosynthesis > phospholipase A (DAD1)

Organism: Amborella trichopoda
Source: MapMan bin assignment (PLAZA 5.0)

Genes assigned to this bin (1):
- ATR0057G125

Identifier: 11.7.1.1
Parent bin: Phytohormone action > jasmonic acid > biosynthesis
